Vitamin B6 metabolism - Populus nigra (Lombardy poplar)
KEGG pathway pnz00750
Organism: Populus nigra (Lombardy poplar) (Eukaryotes > Plants > Eudicots > Willow family)
Genes are placed on KEGG's reference pathway by orthology. The organism may not use every step.
Class: Metabolism > Metabolism of cofactors and vitamins

Reactions
2-Oxo-3-hydroxy-4-phosphobutanoate <=> O-Phospho-4-hydroxy-L-threonine. O-Phospho-4-hydroxy-L-threonine + 2-Oxoglutarate <=> 2-Oxo-3-hydroxy-4-phosphobutanoate + L-Glutamate (R05085, EC 2.6.1.52). Catalysed by phosphoserine aminotransferase: 133694664.
Pyridoxine phosphate => Pyridoxal phosphate. Pyridoxine phosphate + Oxygen <=> Hydrogen peroxide + Pyridoxal phosphate (R00278, EC 1.4.3.5). Catalysed by pyridoxamine 5'-phosphate oxidase: 133682694, 133692829; pyridoxal 5'-phosphate synthase / NAD(P)H-hydrate epimerase: 133692660.
D-Ribose 5-phosphate + D-Glyceraldehyde 3-phosphate + L-Glutamine => Pyridoxal phosphate. D-Ribose 5-phosphate + D-Glyceraldehyde 3-phosphate + L-Glutamine <=> Pyridoxal phosphate + L-Glutamate + 3 H2O + Orthophosphate (R10089, EC 4.3.3.6). Catalysed by pyridoxal 5'-phosphate synthase pdxS subunit: 133672739, 133677471, 133690189; pyridoxal 5'-phosphate synthase pdxT subunit: 133679108.
O-Phospho-4-hydroxy-L-threonine => 4-Hydroxy-L-threonine. O-Phospho-4-hydroxy-L-threonine + H2O <=> 4-Hydroxy-L-threonine + Orthophosphate (R05086, EC 4.2.3.1). Catalysed by threonine synthase: 133670245, 133701871.
Pyridoxine <=> Pyridoxal. Pyridoxine + NADP+ <=> Pyridoxal + NADPH + H+ (R01708, EC 1.1.1.65). Catalysed by pyridoxine 4-dehydrogenase: 133675277.
Pyridoxal => Pyridoxal phosphate. ATP + Pyridoxal <=> ADP + Pyridoxal phosphate (R00174, EC 2.7.1.35). Catalysed by pyridoxine kinase: 133671589.
Pyridoxal phosphate => Pyridoxal. Pyridoxal phosphate + H2O <=> Pyridoxal + Orthophosphate (R00173, EC 3.1.3.74). Catalysed by pyridoxal phosphate phosphatase PHOSPHO2: 133674480, 133700703, 133705082.
Pyridoxine <=> Pyridoxal. Pyridoxine + Oxygen <=> Pyridoxal + Hydrogen peroxide (R01711, EC 1.4.3.5). Catalysed by pyridoxamine 5'-phosphate oxidase: 133682694, 133692829; pyridoxal 5'-phosphate synthase / NAD(P)H-hydrate epimerase: 133692660.
Pyridoxine => Pyridoxine phosphate. ATP + Pyridoxine <=> ADP + Pyridoxine phosphate (R01909, EC 2.7.1.35). Catalysed by pyridoxine kinase: 133671589.
Pyridoxine phosphate => Pyridoxine. Pyridoxine + Orthophosphate <=> Pyridoxine phosphate + H2O (R01911, EC 3.1.3.74). Catalysed by pyridoxal phosphate phosphatase PHOSPHO2: 133674480, 133700703, 133705082.
Pyridoxamine phosphate => Pyridoxal phosphate. Pyridoxamine phosphate + H2O + Oxygen <=> Pyridoxal phosphate + Ammonia + Hydrogen peroxide (R00277, EC 1.4.3.5). Catalysed by pyridoxamine 5'-phosphate oxidase: 133682694, 133692829; pyridoxal 5'-phosphate synthase / NAD(P)H-hydrate epimerase: 133692660.
Pyridoxamine <=> Pyridoxal. Pyridoxamine + H2O + Oxygen <=> Pyridoxal + Ammonia + Hydrogen peroxide (R01710, EC 1.4.3.5). Catalysed by pyridoxamine 5'-phosphate oxidase: 133682694, 133692829; pyridoxal 5'-phosphate synthase / NAD(P)H-hydrate epimerase: 133692660.
Pyridoxamine => Pyridoxamine phosphate. ATP + Pyridoxamine <=> ADP + Pyridoxamine phosphate (R02493, EC 2.7.1.35). Catalysed by pyridoxine kinase: 133671589.
Pyridoxamine phosphate => Pyridoxamine. Pyridoxamine + Orthophosphate <=> Pyridoxamine phosphate + H2O (R02494, EC 3.1.3.74). Catalysed by pyridoxal phosphate phosphatase PHOSPHO2: 133674480, 133700703, 133705082.

Modules complete in this genome
Pyridoxal phosphate biosynthesis, R5P + glyceraldehyde-3P + glutamine => pyridoxal-P (M00916)
